EMBL GEMs Pseudacidovorax intermedius NS331: Oxidative Phosphorylation
Organism: Pseudacidovorax intermedius NS331
28 reactions and 52 genes.
The model file names no subsystems; reactions are grouped by the subsystem or pathway that their identifiers have in BiGG, VMH, KEGG or MetaCyc, so a group may be only a fragment of its pathway.

1. ATP synthase (four protons for one ATP) (periplasm), EC 3.6.3.14
   ADP [cytosol] + Phosphate [cytosol] + 4 H+ [periplasm] -> ATP [cytosol] + 3 H+ [cytosol] + H2O [cytosol]
   Genes: WP_017762128.1 and WP_058640466.1 and WP_058640467.1 and WP_058640468.1 and WP_058640469.1 and WP_058640470.1 and WP_058640471.1 and WP_058644067.1

2. Cytochrome oxidase bd (ubiquinol-8: 2 protons)
   2 H+ [cytosol] + 0.5 O2 [cytosol] + Ubiquinol-8 [cytosol] -> H2O [cytosol] + Ubiquinone-8 [cytosol] + 2 H+ [extracellular space]
   Genes: WP_058643364.1 and WP_058643365.1

3. Cytochrome oxidase bd (ubiquinol-8: 2 protons) (periplasm)
   2 H+ [cytosol] + 0.5 O2 [cytosol] + Ubiquinol-8 [cytosol] -> H2O [cytosol] + Ubiquinone-8 [cytosol] + 2 H+ [periplasm]
   Genes: WP_058643364.1 and WP_058643365.1

4. Cytochrome oxidase bo3 (ubiquinol-8: 2.5 protons)
   2.5 H+ [cytosol] + 0.5 O2 [cytosol] + Ubiquinol-8 [cytosol] -> H2O [cytosol] + Ubiquinone-8 [cytosol] + 2.5 H+ [extracellular space]
   Genes: WP_058640743.1 and WP_058640744.1 and WP_058640745.1 and WP_058640746.1

5. Cytochrome oxidase bo3 (ubiquinol-8: 4 protons) (periplasm)
   4 H+ [cytosol] + 0.5 O2 [cytosol] + Ubiquinol-8 [cytosol] -> H2O [cytosol] + Ubiquinone-8 [cytosol] + 4 H+ [periplasm]
   Genes: WP_058640743.1 and WP_058640744.1 and WP_058640745.1 and WP_058640746.1

6. Glycerol-3-phosphate dehydrogenase (ubiquinone-8)
   Glycerol 3-phosphate + Ubiquinone-8 -> Dihydroxyacetone phosphate + Ubiquinol-8  (cytosol)
   Genes: WP_058643545.1

7. Glucose dehydrogenase (ubiquinone-8 as acceptor) (periplasm)
   Ubiquinone-8 [cytosol] + D-Glucose [periplasm] + H2O [periplasm] -> Ubiquinol-8 [cytosol] + D-Gluconate [periplasm] + H+ [periplasm]
   Genes: WP_058643837.1 or WP_082702567.1 or WP_082702753.1

8. L-Lactate dehydrogenase (ubiquinone), EC 1.1.2.3
   L-Lactate + Ubiquinone-8 -> Pyruvate + Ubiquinol-8  (cytosol)
   Genes: WP_058640821.1

9. Pyruvate oxidase
   H2O + Pyruvate + Ubiquinone-8 -> Acetate + CO2 + Ubiquinol-8  (cytosol)
   Genes: WP_058642368.1

10. NADH dehydrogenase (ubiquinone-8 )
   H+ + Nicotinamide adenine dinucleotide - reduced + Ubiquinone-8 -> Nicotinamide adenine dinucleotide + Ubiquinol-8  (cytosol)
   Genes: WP_058641869.1

11. NADPH Quinone Reductase (Ubiquinone-8)
   H+ + Nicotinamide adenine dinucleotide phosphate - reduced + Ubiquinone-8 -> Nicotinamide adenine dinucleotide phosphate + Ubiquinol-8  (cytosol)
   Genes: WP_058644360.1 or WP_082702279.1

12. NAD transhydrogenase, EC 1.6.1.3
   Nicotinamide adenine dinucleotide + Nicotinamide adenine dinucleotide phosphate - reduced -> Nicotinamide adenine dinucleotide - reduced + Nicotinamide adenine dinucleotide phosphate  (cytosol)
   Genes: (WP_058640347.1 and WP_058640348.1) or (WP_058640347.1 and WP_058640349.1)

13. Nitrite Reductase (NADH), EC 1.7.1.4
   5 H+ + 3 Nicotinamide adenine dinucleotide - reduced + Nitrite -> 2 H2O + 3 Nicotinamide adenine dinucleotide + Ammonium  (cytosol)
   Genes: WP_058640760.1 and WP_058640761.1

14. QRr
   H+ + Nicotinamide adenine dinucleotide phosphate - reduced + Ubiquinone -> Nicotinamide adenine dinucleotide phosphate + Ubiquinol  (cytosol)
   Genes: WP_058641607.1

15. Succinate dehyrdogenase
   Flavin adenine dinucleotide reduced + Ubiquinone-8 -> Flavin adenine dinucleotide oxidized + Ubiquinol-8  (cytosol)
   Genes: WP_017761520.1 and WP_058644253.1 and WP_058644254.1 and WP_058644255.1

16. Succinate dehydrogenase (irreversible)
   Ubiquinone-8 + Succinate -> Fumarate + Ubiquinol-8  (cytosol)
   Genes: WP_017761520.1 and WP_058644253.1 and WP_058644254.1 and WP_058644255.1

17. NAD(P) transhydrogenase, EC 1.6.1.1
   Nicotinamide adenine dinucleotide - reduced [cytosol] + Nicotinamide adenine dinucleotide phosphate [cytosol] + 2 H+ [extracellular space] -> 2 H+ [cytosol] + Nicotinamide adenine dinucleotide [cytosol] + Nicotinamide adenine dinucleotide phosphate - reduced [cytosol]
   Genes: WP_058640347.1 and WP_058640348.1

18. NAD(P) transhydrogenase (periplasm), EC 1.6.1.1
   Nicotinamide adenine dinucleotide - reduced [cytosol] + Nicotinamide adenine dinucleotide phosphate [cytosol] + 2 H+ [periplasm] -> 2 H+ [cytosol] + Nicotinamide adenine dinucleotide [cytosol] + Nicotinamide adenine dinucleotide phosphate - reduced [cytosol]
   Genes: (WP_058640347.1 and WP_058640348.1) or (WP_058640347.1 and WP_058640349.1)

19. Thioredoxin reductase (NADPH), EC 1.8.1.9
   H+ + Nicotinamide adenine dinucleotide phosphate - reduced + Oxidized thioredoxin -> Nicotinamide adenine dinucleotide phosphate + Reduced thioredoxin  (cytosol)
   Genes: WP_058640733.1 or WP_058642000.1 or WP_058642189.1 or WP_058642528.1 or WP_082702347.1 or (WP_058641935.1 and WP_058642189.1) or (WP_058642189.1 and WP_058643239.1)

20. CYO1b
   0.5 O2 + 2 Ferrocytochrome c C42H53FeN8O6S2 -> H2O + 2 Ferricytochrome c  (cytosol)
   Genes: (WP_058643911.1 and WP_058643912.1 and WP_058643913.1 and WP_058643914.1) or (WP_058643967.1 and WP_058643968.1 and WP_058643969.1 and WP_058643986.1)

21. CYO1 KT
   2 H+ [cytosol] + Ubiquinol-8 [cytosol] + 2 Ferricytochrome c [cytosol] -> Ubiquinone-8 [cytosol] + 2 H+ [periplasm] + 2 Ferrocytochrome c C42H53FeN8O6S2 [cytosol]
   Genes: WP_058640408.1 and WP_058640409.1 and WP_058640410.1

22. Cytochrome oxidase bd (menaquinol-8: 2 protons) (periplasm)
   2 H+ [cytosol] + Menaquinol 8 [cytosol] + 0.5 O2 [cytosol] -> H2O [cytosol] + Menaquinone 8 [cytosol] + 2 H+ [periplasm]
   Genes: WP_058643364.1 and WP_058643365.1

23. L-Lactate dehydrogenase (menaquinone), EC 1.1.2.3
   L-Lactate + Menaquinone 8 -> Menaquinol 8 + Pyruvate  (cytosol)
   Genes: WP_058640821.1

24. NADH dehydrogenase (menaquinone-8 & 0 protons)
   H+ + Menaquinone 8 + Nicotinamide adenine dinucleotide - reduced -> Menaquinol 8 + Nicotinamide adenine dinucleotide  (cytosol)
   Genes: WP_058641869.1 or WP_058643592.1

25. NADPH Quinone Reductase (Menaquinone-8)
   H+ + Menaquinone 8 + Nicotinamide adenine dinucleotide phosphate - reduced -> Menaquinol 8 + Nicotinamide adenine dinucleotide phosphate  (cytosol)
   Genes: WP_058643592.1 or WP_082702279.1

26. NADH dehydrogenase (demethylmenaquinone-8 & 0 protons)
   2-Demethylmenaquinone 8 + H+ + Nicotinamide adenine dinucleotide - reduced -> 2-Demethylmenaquinol 8 + Nicotinamide adenine dinucleotide  (cytosol)
   Genes: WP_058641869.1

27. Trimethylamine N-oxide reductase (demethylmenaquinol 8)
   2-Demethylmenaquinol 8 [cytosol] + H+ [extracellular space] + Trimethylamine N-oxide [extracellular space] -> 2-Demethylmenaquinone 8 [cytosol] + H2O [extracellular space] + Trimethylamine [extracellular space]

28. NADPH Quinone Reductase (2-Demethylmenaquinone-8)
   2-Demethylmenaquinone 8 + H+ + Nicotinamide adenine dinucleotide phosphate - reduced -> 2-Demethylmenaquinol 8 + Nicotinamide adenine dinucleotide phosphate  (cytosol)
   Genes: WP_082702279.1

Genes: WP_017762128.1, WP_058640466.1, WP_058640467.1, WP_058640468.1, WP_058640469.1, WP_058640470.1, WP_058640471.1, WP_058644067.1, WP_058643911.1, WP_058643912.1, WP_058643913.1, WP_058643914.1, WP_058643967.1, WP_058643968.1, WP_058643969.1, WP_058643986.1, WP_058640408.1, WP_058640409.1, WP_058640410.1, WP_058643364.1, WP_058643365.1, WP_058640743.1, WP_058640744.1, WP_058640745.1, WP_058640746.1, WP_058643545.1, WP_058643837.1, WP_082702567.1, WP_082702753.1, WP_058640821.1, WP_058641869.1, WP_058643592.1, WP_058644360.1, WP_082702279.1, WP_058640347.1, WP_058640348.1, WP_058640349.1, WP_058640760.1, WP_058640761.1, WP_058642368.1, WP_058641607.1, WP_017761520.1, WP_058644253.1, WP_058644254.1, WP_058644255.1, WP_058640733.1, WP_058642000.1, WP_058642189.1, WP_058642528.1, WP_082702347.1, WP_058641935.1, WP_058643239.1